Organism: Phaeovulum veldkampii DSM 11550. Proteins placed by automatic annotation (unreviewed entries).

Sub-pathway: L-glutamate from L-proline
Step 2 of 2: L-glutamate gamma-semialdehyde dehydrogenase (EC 1.2.1.88); proline dehydrogenase (EC 1.5.5.2). Genes: C5F46_00730 (A0A2T4JN40)
  L-glutamate 5-semialdehyde + NAD(+) + H2O = L-glutamate + NADH + 2 H(+) [RHEA:30235]
  L-proline + a quinone = (S)-1-pyrroline-5-carboxylate + a quinol + H(+) [RHEA:23784]

Pathway: L-proline degradation into L-glutamate (amino-acid degradation) in Phaeovulum veldkampii DSM 11550.
